DTTP biosynthesis in Fusobacterium hominis

Class: Pyrimidine metabolism. Proteins placed by automatic annotation (unreviewed entries).

Member: thymidylate synthase (EC 2.1.1.45). Genes: thyA (H9Q81_00190, A0A7G9GWW5)
  dUMP + (6R)-5,10-methylene-5,6,7,8-tetrahydrofolate = 7,8-dihydrofolate + dTMP [RHEA:12104]
